Protein modification > cysteine disulfide formation > endoplasmic reticulum > protein disulfide isomerase (PDI-B)
Cucumis sativus, MapMan bin assignment (MapMan store resource 536)

Identifier: 18.12.1.3
Parent bin: Protein modification > cysteine disulfide formation > endoplasmic reticulum

Genes assigned to this bin (1):
- csav3_2g033540
